Organism: Lysobacter silvisoli. Proteins placed by automatic annotation (unreviewed entries).

Sub-pathway: isopentenyl diphosphate from 1-deoxy-D-xylulose 5-phosphate
Step 1 of 6: 1-deoxy-D-xylulose-5-phosphate reductoisomerase (EC 1.1.1.267). Genes: dxr (DX914_07950, A0A371K511)
  2-C-methyl-D-erythritol 4-phosphate + NADP(+) = 1-deoxy-D-xylulose 5-phosphate + NADPH + H(+) [RHEA:13717]
Step 2 of 6: 2-C-methyl-D-erythritol 4-phosphate cytidylyltransferase (EC 2.7.7.60). Genes: ispD (DX914_08740, A0A371K5N1)
  2-C-methyl-D-erythritol 4-phosphate + CTP + H(+) = 4-CDP-2-C-methyl-D-erythritol + diphosphate [RHEA:13429]
Step 3 of 6: 4-(cytidine 5'-diphospho)-2-C-methyl-D-erythritol kinase (EC 2.7.1.148). Genes: ispE (DX914_00125, A0A371K179)
  4-CDP-2-C-methyl-D-erythritol + ATP = 4-CDP-2-C-methyl-D-erythritol 2-phosphate + ADP + H(+) [RHEA:18437]
Step 4 of 6: 2-C-methyl-D-erythritol 2,4-cyclodiphosphate synthase (EC 4.6.1.12). Genes: ispF (DX914_08730, A0A371K5M5)
  4-CDP-2-C-methyl-D-erythritol 2-phosphate = 2-C-methyl-D-erythritol 2,4-cyclic diphosphate + CMP [RHEA:23864]
Step 5 of 6: (E)-4-hydroxy-3-methylbut-2-enyl-diphosphate synthase (flavodoxin) (EC 1.17.7.3). Genes: ispG (DX914_02150, A0A371K258)
  (2E)-4-hydroxy-3-methylbut-2-enyl diphosphate + oxidized [flavodoxin] + H2O + 2 H(+) = 2-C-methyl-D-erythritol 2,4-cyclic diphosphate + reduced [flavodoxin] [RHEA:43604]
Step 6 of 6: 4-hydroxy-3-methylbut-2-enyl diphosphate reductase (EC 1.17.7.4). Genes: ispH (DX914_07605, A0A371K4U9)
  dimethylallyl diphosphate + 2 oxidized [2Fe-2S]-[ferredoxin] + H2O = (2E)-4-hydroxy-3-methylbut-2-enyl diphosphate + 2 reduced [2Fe-2S]-[ferredoxin] + 2 H(+) [RHEA:24825]
  isopentenyl diphosphate + 2 oxidized [2Fe-2S]-[ferredoxin] + H2O = (2E)-4-hydroxy-3-methylbut-2-enyl diphosphate + 2 reduced [2Fe-2S]-[ferredoxin] + 2 H(+) [RHEA:24488]

Pathway: isopentenyl diphosphate biosynthesis via DXP pathway (isoprenoid biosynthesis) in Lysobacter silvisoli.
